# Protein translocation > nucleus > nucleocytoplasmic transport > nuclear pore complex (NPC) > outer ring > scaffold nucleoporin (NUP75/85)

Organism: Anthoceros agrestis
Source: MapMan bin assignment (PLAZA 5.0)

Genes assigned to this bin (1):
- AagrBONN_evm.TU.Sc2ySwM_368.2349

Identifier: 23.5.1.1.1.5
Parent bin: Protein translocation > nucleus > nucleocytoplasmic transport > nuclear pore complex (NPC) > outer ring
